ACSF3
Organism: Homo sapiens
Evidence: text mining, prediction, high-throughput screens or automatic expansion of pathway diagrams; not curated as such by hand
Identifier: Q4G176
Protein name: Malonate--CoA ligase ACSF3, mitochondrial

Text-mined or predicted regulation:
1. E2F4 (Transcription factor E2F4) regulates transcription of ACSF3 [HTRIdb, PAZAR, DoRothEA confidence D; PMID 17531812]
2. RUNX1 (Runt-related transcription factor 1) regulates transcription of ACSF3 [PAZAR, DoRothEA confidence D; PMID 20019798]
3. Transcription factors without a cited paper, each regulates transcription of ACSF3: ASCL1, BHLHE40, HSF1, KLF1, MAF, MNT, NR2F1, SETDB1, TCF3, TFAP2A, ZBTB11, ZNF639 [ReMap, DoRothEA confidence D]; CEBPA, CTCF, EGR1, ESR1, ETS1, FOXA1, GATA3, HNF4A, MITF, STAT1, TFAP2C, TP53 [PAZAR, DoRothEA confidence D]; GABPA [ENCODE-proximal]; MYB [HOCOMOCO, ReMap, DoRothEA confidence C]; ZNF263 [PAZAR, ReMap, DoRothEA confidence B]